A KEGG organism pathway
Organism: Halobaculum magnesiiphilum (Prokaryotes > Archaea > Methanobacteriota > Halobaculum)
Projected from a reference pathway through KEGG orthologs, so not all of it need apply to this organism.

Reaction sequence 1
(1) L-Glutamate => LysW-L-glutamate. L-Glutamate + alpha-Aminoadipate carrier protein LysW + ATP <=> LysW-L-glutamate + ADP + Orthophosphate (R10929, EC 6.3.2.60). Catalysed by glutamate---[amino group carrier protein] ligase: lysX (K6T50_10115).
(2) LysW-L-glutamate => LysW-L-glutamyl 5-phosphate. LysW-L-glutamate + ATP <=> LysW-L-glutamyl 5-phosphate + ADP (R10930, EC 2.7.2.19). Catalysed by [amino group carrier protein]-L-2-aminoadipate/L-glutamate 6-kinase: K6T50_10105.
(3) LysW-L-glutamyl 5-phosphate => LysW-L-glutamate 5-semialdehyde. LysW-L-glutamyl 5-phosphate + NADPH + H+ <=> LysW-L-glutamate 5-semialdehyde + NADP+ + Orthophosphate (R10931, EC 1.2.1.106). Catalysed by [amino group carrier protein]-6-phospho-L-2-aminoadipate/5-phospho-L-glutamate reductase: argC (K6T50_10110).
(4) LysW-L-glutamate 5-semialdehyde => LysW-L-ornithine. LysW-L-glutamate 5-semialdehyde + L-Glutamate <=> LysW-L-ornithine + 2-Oxoglutarate (R10932, EC 2.6.1.-). Catalysed by [amino-group carrier protein]-gamma-(L-lysyl/L-ornithyl)-L-glutamate aminotransferase: K6T50_10100.
(5) LysW-L-ornithine => L-Ornithine. LysW-L-ornithine + H2O <=> L-Ornithine + alpha-Aminoadipate carrier protein LysW (R10933, EC 3.5.1.132). Catalysed by [amino group carrier protein]-lysine/ornithine hydrolase: K6T50_10095.

Reaction sequence 2
(1) Carbamoyl phosphate + L-Ornithine => L-Citrulline. Carbamoyl phosphate + L-Ornithine <=> Orthophosphate + L-Citrulline (R01398, EC 2.1.3.3). Catalysed by ornithine carbamoyltransferase: argF (K6T50_10090).
(2) L-Citrulline + L-Aspartate => N-(L-Arginino)succinate. ATP + L-Citrulline + L-Aspartate <=> AMP + Diphosphate + N-(L-Arginino)succinate (R01954, EC 6.3.4.5). Catalysed by argininosuccinate synthase: K6T50_10130.
(3) N-(L-Arginino)succinate => L-Arginine + Fumarate. N-(L-Arginino)succinate <=> Fumarate + L-Arginine (R01086, EC 4.3.2.1). Catalysed by argininosuccinate lyase: argH (K6T50_10125).

Reaction sequence 3 (genes listed for only part of it)
(1) Ammonia => L-Glutamine. ATP + L-Glutamate + Ammonia <=> ADP + Orthophosphate + L-Glutamine (R00253, EC 6.3.1.2). Catalysed by glutamine synthetase: glnA (K6T50_09855).
(2) L-Glutamine => Carbamoyl phosphate. 2 ATP + L-Glutamine + HCO3- + H2O <=> 2 ADP + Orthophosphate + L-Glutamate + Carbamoyl phosphate (R00575, EC 6.3.5.5). Catalysed by carbamoyl-phosphate synthase large subunit: carB (K6T50_14005); carbamoyl-phosphate synthase small subunit: carA (K6T50_07065).
(3) Carbamoyl phosphate => L-Citrulline. Reaction R01398 (argF), as in step 1 of reaction sequence 2.
(4) L-Citrulline => N-(L-Arginino)succinate. Reaction R01954 (K6T50_10130), as in step 2 of reaction sequence 2.
(5) N-(L-Arginino)succinate => L-Arginine. Reaction R01086 (argH), as in step 3 of reaction sequence 2.
(6) L-Arginine => CO2 + Ammonia. Reaction R13308. No gene is listed for this step.

Further reactions
* N-Acetyl-L-citrulline => L-Citrulline. N-Acetyl-L-citrulline + H2O <=> Acetate + L-Citrulline (R09107, EC 3.5.1.16). Catalysed by acetylornithine deacetylase: K6T50_07840, K6T50_11730.
* N-Acetylornithine => L-Ornithine. N-Acetylornithine + H2O <=> Acetate + L-Ornithine (R00669, EC 3.5.1.16). Catalysed by acetylornithine deacetylase: K6T50_07840, K6T50_11730.
* L-Arginine => L-Ornithine + Urea. L-Arginine + H2O <=> L-Ornithine + Urea (R00551, EC 3.5.3.1). Catalysed by arginase: rocF (K6T50_04690).
* L-Glutamate <=> Ammonia. L-Glutamate + NAD+ + H2O <=> 2-Oxoglutarate + Ammonia + NADH + H+ (R00243, EC 1.4.1.3). Catalysed by glutamate dehydrogenase (NAD(P)+): K6T50_02855, K6T50_02860, K6T50_16075.
* L-Glutamate <=> Ammonia. L-Glutamate + NADP+ + H2O <=> 2-Oxoglutarate + Ammonia + NADPH + H+ (R00248, EC 1.4.1.3). Catalysed by glutamate dehydrogenase (NAD(P)+): K6T50_02855, K6T50_02860, K6T50_16075.
* L-Glutamine => Ammonia. L-Glutamine + H2O <=> L-Glutamate + Ammonia (R00256, EC 3.5.1.2, 6.3.5.5). Catalysed by carbamoyl-phosphate synthase large subunit: carB; carbamoyl-phosphate synthase small subunit: carA; phosphoribosylformylglycinamidine synthase subunit PurQ / glutaminase: purQ (K6T50_07185).
* 2-Oxoglutarate => L-Glutamate. L-Aspartate + 2-Oxoglutarate <=> Oxaloacetate + L-Glutamate (R00355, EC 2.6.1.1). Catalysed by aspartate aminotransferase: K6T50_04520, K6T50_06155, K6T50_11130.

Other genes on the map
* lysW (K6T50_10120): lysine biosynthesis protein LysW [K05826]

This pathway is Arginine biosynthesis - Halobaculum magnesiiphilum.
KEGG pathway hmp00220
Class: Metabolism > Amino acid metabolism

Modules complete in this genome
* Ornithine biosynthesis, mediated by LysW, glutamate => ornithine (M00763)
* Arginine biosynthesis, ornithine => arginine (M00844)
